Fructose and mannose metabolism in Prolixibacter bellariivorans ATCC BAA 1284
Subsystem of EMBL GEMs Prolixibacter bellariivorans ATCC BAA 1284, a genome-scale metabolic model of Prolixibacter bellariivorans ATCC BAA 1284. It holds 3 reactions and 4 genes.
The model file names no subsystems; reactions are grouped by the subsystem or pathway that their identifiers have in BiGG, VMH, KEGG or MetaCyc, so a group may be only a fragment of its pathway.

1. D Fructose 1 phosphate D glyceraldehyde 3 phosphate lyase (FBA2), EC 4.1.2.13
   D-Fructose 1-phosphate <-> Dihydroxyacetone phosphate + D-Glyceraldehyde  (cytosol)
   Genes: WP_025865754.1

2. Mannose 1 phosphate guanylyltransferase (MAN1PT), EC 2.7.7.13
   GTP + H+ + D-Mannose 1-phosphate -> GDP-D-mannose + Diphosphate  (cytosol)
   Genes: WP_025864344.1 or WP_025864511.1

3. D sorbitol dehydrogenase  D fructose producing (SBTD_D2), EC 1.1.1.15
   Nicotinamide adenine dinucleotide + D-Sorbitol -> D-Fructose + H+ + Nicotinamide adenine dinucleotide - reduced  (cytosol)
   Genes: WP_025865247.1